Organism: Ananas comosus
Source: MapMan bin assignment (PLAZA 5.0)

Genes assigned to this bin (2):
- LOC109727591 (peptide methionine sulfoxide reductase A5)
- Aco013516

MapMan bin: Redox homeostasis > thiol-based redox regulation > methionine sulfoxide reductase activities > methionine S-enantiomer sulfoxide reductase (MsrA)
Identifier: 10.4.4.1
Parent bin: Redox homeostasis > thiol-based redox regulation > methionine sulfoxide reductase activities
